AMP biosynthesis via salvage pathway in Xylanimonas oleitrophica

Class: Purine metabolism. Proteins placed by automatic annotation (unreviewed entries).

Sub-pathway: AMP from ADP
Step 1 of 1: adenylate kinase (EC 2.7.4.3). Genes: adk (DNL40_00275, A0A2W5WVZ2)
  AMP + ATP = 2 ADP [RHEA:12973]

Sub-pathway: AMP from adenine
Step 1 of 1: adenine phosphoribosyltransferase (EC 2.4.2.7). Genes: apt (DNL40_10150, A0A2W5XSC6)
  AMP + diphosphate = 5-phospho-alpha-D-ribose 1-diphosphate + adenine [RHEA:16609]
